One subsystem of AGORA2 Pseudomonas psychrophila RGCB 166, a genome-scale metabolic model of Pseudomonas psychrophila RGCB 166, version 2.01: 12 reactions and 11 genes.
Reactions are grouped by the subsystem they have in other AGORA2 strains.

- N6-(1,2-Dicarboxyethyl)-AMP ⇌ AMP + Fumarate in the cytoplasm. adenylsuccinate lyase (EC 4.3.2.2), encoded by TU76_RS00105.
- (S)-2-[5-Amino-1-(5-phospho-D-ribosyl)imidazole-4-carboxamido]succinate ⇌ 5-Amino-1-(5-Phospho-D-ribosyl)imidazole-4-carboxamide + Fumarate in the cytoplasm. adenylosuccinate lyase (EC 4.3.2.2), encoded by TU76_RS00105.
- 10-Formyltetrahydrofolate + 5-Amino-1-(5-Phospho-D-ribosyl)imidazole-4-carboxamide ⇌ 5-Formamido-1-(5-phospho-D-ribosyl)imidazole-4-carboxamide + 5,6,7,8-Tetrahydrofolate in the cytoplasm. Phosphoribosylaminoimidazolecarboxamide Formyltransferase (EC 2.1.2.3), encoded by TU76_RS17285 and TU76_RS17285.
- H2O + IMP ⇌ 5-Formamido-1-(5-phospho-D-ribosyl)imidazole-4-carboxamide in the cytoplasm. IMP Cyclohydrolase (EC 2.1.2.3, 3.5.4.10), encoded by TU76_RS17285 and TU76_RS17285.
- L-glutamine + H2O + 5-Phospho-alpha-D-ribose 1-diphosphate → L-glutamate + Diphosphate + 5-Phospho-beta-D-ribosylamine in the cytoplasm. Glutamine Phosphoribosyldiphosphate Amidotransferase (EC 2.4.2.14), encoded by TU76_RS15405.
- ATP + Glycine + 5-Phospho-beta-D-ribosylamine → ADP + N1-(5-Phospho-D-ribosyl)glycinamide + H+ + phosphate in the cytoplasm. phosphoribosylglycinamide synthetase (EC 6.3.4.13), encoded by TU76_RS17290.
- 10-Formyltetrahydrofolate + N1-(5-Phospho-D-ribosyl)glycinamide → N2-Formyl-N1-(5-phospho-D-ribosyl)glycinamide + H+ + 5,6,7,8-Tetrahydrofolate in the cytoplasm. phosphoribosylglycinamide formyltransferase, irreversible (EC 2.1.2.2), encoded by TU76_RS02780.
- ATP + N2-Formyl-N1-(5-phospho-D-ribosyl)glycinamide + L-glutamine + H2O → ADP + 2-(Formamido)-N1-(5-phospho-D-ribosyl)acetamidine + L-glutamate + H+ + phosphate in the cytoplasm. Phosphoribosylformylglycinamidine Synthase (EC 6.3.5.3), encoded by TU76_RS07205 and TU76_RS07205 and unknown gene.
- ATP + 2-(Formamido)-N1-(5-phospho-D-ribosyl)acetamidine → ADP + 5-amino-1-(5-phospho-D-ribosyl)imidazole + 2 H+ + phosphate in the cytoplasm. phosphoribosylaminoimidazole synthase (EC 6.3.3.1), encoded by TU76_RS02775.
- 5-amino-1-(5-phospho-D-ribosyl)imidazole + ATP + Bicarbonate → 5-amino-1-(5-phospho-D-ribosyl)imidazole-4-carboxylate + ADP + H+ + phosphate in the cytoplasm. Phosphoribosylaminoimidazole carboxylase (EC 4.1.1.21), encoded by TU76_RS21305 and TU76_RS21310.
- 5-amino-1-(5-phospho-D-ribosyl)imidazole-4-carboxylate + L-aspartate + ATP → (S)-2-[5-Amino-1-(5-phospho-D-ribosyl)imidazole-4-carboxamido]succinate + ADP + H+ + phosphate in the cytoplasm. phosphoribosylaminoimidazolesuccinocarboxamide synthase (EC 6.3.2.6), encoded by TU76_RS00875.
- ATP + Formate + N1-(5-Phospho-D-ribosyl)glycinamide → ADP + N2-Formyl-N1-(5-phospho-D-ribosyl)glycinamide + H+ + phosphate in the cytoplasm. GAR transformylase-T (EC 2.1.2.-), encoded by TU76_RS07245.

Subsystem: Purine synthesis